(S)-3-hydroxy-3-methylglutaryl-CoA degradation in Blastomyces percursus

Class: Metabolic intermediate metabolism. Proteins placed by automatic annotation (unreviewed entries).

Sub-pathway: acetoacetate from (S)-3-hydroxy-3-methylglutaryl-CoA
Step 1 of 1: hydroxymethylglutaryl-CoA lyase (EC 4.1.3.4). Genes: ACJ73_05055 (A0A1J9R511)
  (3S)-3-hydroxy-3-methylglutaryl-CoA = acetoacetate + acetyl-CoA [RHEA:24404]
